# Cellular respiration > oxidative phosphorylation > NADH dehydrogenase complex > non-core modules > beta subcomplex > component NDUFB1/MNLL

Organism: Oryza sativa Japonica Group
Source: MapMan bin assignment (MapMan store resource 541)

Genes assigned to this bin (1):
- LOC4345641 (NADH-ubiquinone oxidoreductase 20.9 kDa subunit)

Identifier: 2.4.1.4.2.1
Parent bin: Cellular respiration > oxidative phosphorylation > NADH dehydrogenase complex > non-core modules > beta subcomplex
